MapMan bin: RNA processing > RNA splicing > U2-type-intron-specific major spliceosome > U2 small nuclear ribonucleoprotein particle (snRNP) > U2AF pre-RNA splicing auxiliary factor complex
Species: Ostreococcus lucimarinus
Database: MapMan bin assignment (Mercator4 X4, Ensembl Plants 39)
Identifier: 16.4.1.2.11
Parent bin: RNA processing > RNA splicing > U2-type-intron-specific major spliceosome > U2 small nuclear ribonucleoprotein particle (snRNP)
Child terms with annotated genes: RNA processing > RNA splicing > U2-type-intron-specific major spliceosome > U2 small nuclear ribonucleoprotein particle (snRNP) > U2AF pre-RNA splicing auxiliary factor complex > large subunit (1); RNA processing > RNA splicing > U2-type-intron-specific major spliceosome > U2 small nuclear ribonucleoprotein particle (snRNP) > U2AF pre-RNA splicing auxiliary factor complex > small subunit (1)

RNA processing > RNA splicing > U2-type-intron-specific major spliceosome > U2 small nuclear ribonucleoprotein particle (snRNP) > U2AF pre-RNA splicing auxiliary factor complex > large subunit (1):
OSTLU_5724

RNA processing > RNA splicing > U2-type-intron-specific major spliceosome > U2 small nuclear ribonucleoprotein particle (snRNP) > U2AF pre-RNA splicing auxiliary factor complex > small subunit (1):
- OSTLU_13306 (hypothetical protein)
